One subsystem of EMBL GEMs Bryobacter aggregatus MPL3, a genome-scale metabolic model of Bryobacter aggregatus MPL3: 3 reactions and 1 gene.
The model file names no subsystems; reactions are grouped by the subsystem or pathway that their identifiers have in BiGG, VMH, KEGG or MetaCyc, so a group may be only a fragment of its pathway.

- 249 H2O + Beta-1,3/1,4-glucan (Barley, n=1500, Glc beta1->3,4 Glc) => 250 Beta-1,3/1,4-glucan (Barley, n=6, Glc beta1->3,4 Glc) in the extracellular space. Glucan hydrolysis by beta-1,4- and beta-1,3 glucosidase, encoded by WP_080507574.1.
- 309 H2O + Beta-1,3/1,4-glucan (Barley, n=1500, Glc beta1->3,4 Glc) => 180 Beta-1,3/1,4-glucan (Barley, n=4, Glc beta1->3,4 Glc) + 130 Beta-1,3/1,4-glucan (Barley, n=6, Glc beta1->3,4 Glc) in the extracellular space. Glucan hydrolysis by beta-1,4- and beta-1,3 glucosidase, encoded by WP_080507574.1.
- 374 H2O + Beta-1,3/1,4-glucan (Barley, n=1500, Glc beta1->3,4 Glc) => 375 Beta-1,3/1,4-glucan (Barley, n=4, Glc beta1->3,4 Glc) in the extracellular space. Glucan hydrolysis by beta-1,4- and beta-1,3 glucosidase, encoded by WP_080507574.1.

Subsystem: Glucan Metabolism